EMBL GEMs Geodermatophilus amargosae DSM 46136: Sulfur metabolism
Organism: Geodermatophilus amargosae DSM 46136
3 reactions and 2 genes.
The model file names no subsystems; reactions are grouped by the subsystem or pathway that their identifiers have in BiGG, VMH, KEGG or MetaCyc, so a group may be only a fragment of its pathway.

reaction | equation | compartment | EC | gene rule | PMID
MSHAMID | H2O + Bimane conjugated mycothiol (mtb) => 1D-myo-inositol 2-deoxy-D-glucopyranoside + Acetyl-cystine-bimane | cytosol | - | WP_093579753.1 | -
Mycothiol synthase | Acetyl-CoA + Cys-1D-myo-inositol 2-deoxy-D-glucopyranoside => Coenzyme A + Mycothiol (reduced) | cytosol | - | WP_093578393.1 | -
Thiosulfate Reductase | 2 Reduced glutathione + Thiosulfate <=> Oxidized glutathione + Hydrogen sulfide + Sulfite | cytosol | 2.8.1.3 | - | -

Genes: WP_093579753.1, WP_093578393.1